Murein Recycling in Celeribacter neptunius DSM 26471
Subsystem of EMBL GEMs Celeribacter neptunius DSM 26471, a genome-scale metabolic model of Celeribacter neptunius DSM 26471. It holds 13 reactions and 15 genes.
The model file names no subsystems; reactions are grouped by the subsystem or pathway that their identifiers have in BiGG, VMH, KEGG or MetaCyc, so a group may be only a fragment of its pathway.

reaction | equation | compartment | EC | gene rule | PMID
Murein D,D-endopeptidase (murein5px4p) (periplasm) | H2O + Two disacharide linked murein units, pentapeptide crosslinked tetrapeptide (A2pm->D-ala) (middle of chain) -> Two linked disacharide pentapeptide and tetrapeptide murein units (uncrosslinked, middle of chain) | periplasm | - | WP_090061799.1 or WP_090063308.1 | -
Murein D,D-endopeptidase (murein4px4px4p) (periplasm) | H2O + Three disacharide linked murein units (tetrapeptide crosslinked tetrapeptide (A2pm->D-ala) & tetrapeptide corsslinked tetrapeptide (A2pm->D-ala)) (middle of chain) -> Three disacharide linked murein units (tetrapeptide crosslinked tetrapeptide (A2pm->D-ala), one uncrosslinked tetrapaptide) (middle of chain) | periplasm | - | WP_090061799.1 or WP_090063308.1 | -
Murein lytic transglycosylase (murein4px4p4p) (periplasm) | Three disacharide linked murein units (tetrapeptide crosslinked tetrapeptide (A2pm->D-ala), one uncrosslinked tetrapaptide) (middle of chain) -> N-Acetyl-D-glucosamine(anhydrous)N-Acetylmuramyl-tetrapeptide + Two disacharide linked murein units, tetrapeptide corsslinked tetrapeptide (A2pm->D-ala) (middle of chain) | periplasm | - | WP_090059173.1 or WP_090060995.1 or WP_090062507.1 or WP_090062744.1 or WP_090063162.1 | -
N-Acetyl-D-glucosamine(anhydrous)N-Acetylmuramyl-tetrapeptide amidase (periplasm) | N-Acetyl-D-glucosamine(anhydrous)N-Acetylmuramyl-tetrapeptide + H2O -> L-alanine-D-glutamate-meso-2,6-diaminoheptanedioate-D-alanine + N-Acetyl-D-glucosamine(anhydrous)N-Acetylmuramic acid | periplasm | - | WP_090058373.1 | -
Murein D,D-endopeptidase (murein4px4p) (periplasm) | H2O + Two disacharide linked murein units, tetrapeptide corsslinked tetrapeptide (A2pm->D-ala) (middle of chain) -> Two linked disacharide tetrapeptide murein units (uncrosslinked, middle of chain) | periplasm | - | WP_090061799.1 or WP_090063308.1 | -
Murein lytic transglycosylase (murein4p4p) (periplasm) | Two linked disacharide tetrapeptide murein units (uncrosslinked, middle of chain) -> 2 N-Acetyl-D-glucosamine(anhydrous)N-Acetylmuramyl-tetrapeptide | periplasm | - | WP_090059173.1 or WP_090060995.1 or WP_090062507.1 or WP_090062744.1 or WP_090063162.1 | -
Murein L,D-endopeptidase (murein5px3p) (periplasm) | H2O + Two disacharide linked murein units, pentapeptide corsslinked tripeptide (A2pm->A2pm) (middle of chain) -> Two linked disacharide pentapeptide and tripeptide murein units (uncrosslinked, middle of chain) | periplasm | - | WP_028095368.1 or WP_090056511.1 or WP_090060793.1 or WP_090061129.1 or WP_090061577.1 or WP_090062890.1 | -
Murein lytic transglycosylase (murein4p3p) (periplasm) | Two linked disacharide tetrapeptide and tripeptide murein units (uncrosslinked, middle of chain) -> N-Acetyl-D-glucosamine(anhydrous)N-Acetylmuramyl-tripeptide + N-Acetyl-D-glucosamine(anhydrous)N-Acetylmuramyl-tetrapeptide | periplasm | - | WP_090059173.1 or WP_090060995.1 or WP_090062507.1 or WP_090062744.1 or WP_090063162.1 | -
N-Acetyl-D-glucosamine(anhydrous)N-Acetylmuramyl-tripeptide amidase (periplasm) | N-Acetyl-D-glucosamine(anhydrous)N-Acetylmuramyl-tripeptide + H2O -> L-alanine-D-glutamate-meso-2,6-diaminoheptanedioate + N-Acetyl-D-glucosamine(anhydrous)N-Acetylmuramic acid | periplasm | - | WP_090058373.1 | -
Tripeptide (LalaDgluMdap) transport via ABC system (periplasm) | ATP [cytosol] + H2O [cytosol] + L-alanine-D-glutamate-meso-2,6-diaminoheptanedioate [periplasm] -> L-alanine-D-glutamate-meso-2,6-diaminoheptanedioate [cytosol] + ADP [cytosol] + H+ [cytosol] + Phosphate [cytosol] | several | - | - | -
L-alanyl-gamma-D-glutamyl-meso-diaminopimelate hydrolase | L-alanine-D-glutamate-meso-2,6-diaminoheptanedioate + H2O -> Meso-2,6-Diaminoheptanedioate + L-alanine-D-glutamate | cytosol | - | - | -
L-alanyl-gamma-glutamate epimerase | L-alanine-D-glutamate <-> L-alanine-L-glutamate | cytosol | 5.1.1.20 | WP_090061637.1 | -
L-alanyl-gamma-L-glutamate peptidase | L-alanine-L-glutamate + H2O -> L-Alanine + L-Glutamate | cytosol | 3.4.13.18 | - | -